A KEGG organism pathway
Organism: Thiomicrospira aerophila (Prokaryotes > Bacteria > other Gammaproteobacteria > Thiomicrospira)
The steps and any description are KEGG's general ones. This genome's genes are matched to them by orthology.

Reaction sequence 1
1. alpha-D-Glucose => alpha-D-Glucose 6-phosphate. ATP + alpha-D-Glucose <=> ADP + alpha-D-Glucose 6-phosphate (R01786, EC 2.7.1.2). Catalysed by glucokinase: THIAE_08360.
2. alpha-D-Glucose 6-phosphate <=> D-Fructose 6-phosphate (R13199, EC 5.3.1.9). Catalysed by glucose-6-phosphate isomerase: THIAE_01300.
3. D-Fructose 6-phosphate => D-Fructose 1,6-bisphosphate. ATP + D-Fructose 6-phosphate <=> ADP + D-Fructose 1,6-bisphosphate (R00756, EC 2.7.1.11). Catalysed by ATP-dependent phosphofructokinase / diphosphate-dependent phosphofructokinase: THIAE_01950.
4. D-Fructose 1,6-bisphosphate <=> Glycerone phosphate + D-Glyceraldehyde 3-phosphate (R01068, EC 4.1.2.13). Catalysed by fructose-bisphosphate aldolase, class II: THIAE_00570.
5. Glycerone phosphate <=> D-Glyceraldehyde 3-phosphate. D-Glyceraldehyde 3-phosphate <=> Glycerone phosphate (R01015, EC 5.3.1.1). Catalysed by triosephosphate isomerase (TIM): THIAE_06380.
6. D-Glyceraldehyde 3-phosphate <=> 3-Phospho-D-glyceroyl phosphate. D-Glyceraldehyde 3-phosphate + Orthophosphate + NAD+ <=> 3-Phospho-D-glyceroyl phosphate + NADH + H+ (R01061, EC 1.2.1.12). Catalysed by glyceraldehyde 3-phosphate dehydrogenase (phosphorylating): THIAE_00555.
7. 3-Phospho-D-glyceroyl phosphate <=> 3-Phospho-D-glycerate. ATP + 3-Phospho-D-glycerate <=> ADP + 3-Phospho-D-glyceroyl phosphate (R01512, EC 2.7.2.3). Catalysed by phosphoglycerate kinase: THIAE_00560.
8. 3-Phospho-D-glycerate <=> 2-Phospho-D-glycerate. 2-Phospho-D-glycerate <=> 3-Phospho-D-glycerate (R01518, EC 5.4.2.12). Catalysed by 2,3-bisphosphoglycerate-independent phosphoglycerate mutase: THIAE_01460.
9. 2-Phospho-D-glycerate <=> Phosphoenolpyruvate. 2-Phospho-D-glycerate <=> Phosphoenolpyruvate + H2O (R00658, EC 4.2.1.11). Catalysed by enolase 1/2/3: eno (THIAE_05435).
10. Phosphoenolpyruvate => Pyruvate. ATP + Pyruvate <=> ADP + Phosphoenolpyruvate (R00200, EC 2.7.1.40). Catalysed by pyruvate kinase: THIAE_00565.

Reaction sequence 2
1. Pyruvate + Thiamin diphosphate => 2-(alpha-Hydroxyethyl)thiamine diphosphate. Pyruvate + Thiamin diphosphate <=> 2-(alpha-Hydroxyethyl)thiamine diphosphate + CO2 (R00014, EC 1.2.4.1). Catalysed by pyruvate dehydrogenase E1 component: aceE (THIAE_05500).
2. 2-(alpha-Hydroxyethyl)thiamine diphosphate + Enzyme N6-(lipoyl)lysine <=> [Dihydrolipoyllysine-residue acetyltransferase] S-acetyldihydrolipoyllysine + Thiamin diphosphate (R03270, EC 1.2.4.1). Catalysed by pyruvate dehydrogenase E1 component: aceE.
3. [Dihydrolipoyllysine-residue acetyltransferase] S-acetyldihydrolipoyllysine <=> Acetyl-CoA + Enzyme N6-(dihydrolipoyl)lysine. Acetyl-CoA + Enzyme N6-(dihydrolipoyl)lysine <=> CoA + [Dihydrolipoyllysine-residue acetyltransferase] S-acetyldihydrolipoyllysine (R02569, EC 2.3.1.12). Catalysed by pyruvate dehydrogenase E2 component (dihydrolipoyllysine-residue acetyltransferase): THIAE_05495.
  Alternative to steps 1-3: Pyruvate => Acetyl-CoA. Pyruvate + CoA + NAD+ <=> Acetyl-CoA + CO2 + NADH + H+ (R00209, EC 1.2.1.104). Catalysed by pyruvate dehydrogenase E1 component: aceE; dihydrolipoyl dehydrogenase: THIAE_02515, THIAE_05490; pyruvate dehydrogenase E2 component (dihydrolipoyllysine-residue acetyltransferase): THIAE_05495.
4. Enzyme N6-(dihydrolipoyl)lysine <=> Enzyme N6-(lipoyl)lysine. Enzyme N6-(dihydrolipoyl)lysine + NAD+ <=> Enzyme N6-(lipoyl)lysine + NADH + H+ (R07618, EC 1.8.1.4). Catalysed by dihydrolipoyl dehydrogenase: THIAE_02515, THIAE_05490.

Further reactions
  D-Fructose 1,6-bisphosphate => D-Fructose 6-phosphate. D-Fructose 1,6-bisphosphate + H2O <=> D-Fructose 6-phosphate + Orthophosphate (R00762, EC 3.1.3.11). Catalysed by fructose-1,6-bisphosphatase I: THIAE_02505.
  beta-D-Glucose => beta-D-Glucose 6-phosphate. ATP + beta-D-Glucose <=> ADP + beta-D-Glucose 6-phosphate (R01600, EC 2.7.1.2). Catalysed by glucokinase: THIAE_08360.
  alpha-D-Glucose 6-phosphate <=> beta-D-Glucose 6-phosphate (R02739, EC 5.1.3.15, 5.3.1.9). Catalysed by glucose-6-phosphate 1-epimerase: THIAE_00500; glucose-6-phosphate isomerase: THIAE_01300.
  alpha-D-Glucose 6-phosphate <=> beta-D-Fructose 6-phosphate (R02740, EC 5.3.1.9). Catalysed by glucose-6-phosphate isomerase: THIAE_01300.
  D-Fructose 6-phosphate <=> D-Fructose 1,6-bisphosphate. Diphosphate + D-Fructose 6-phosphate <=> Orthophosphate + D-Fructose 1,6-bisphosphate (R00764, EC 2.7.1.90). Catalysed by ATP-dependent phosphofructokinase / diphosphate-dependent phosphofructokinase: THIAE_01950.
  Pyruvate <=> Phosphoenolpyruvate. ATP + Pyruvate + H2O <=> AMP + Phosphoenolpyruvate + Orthophosphate (R00199, EC 2.7.9.2). Catalysed by pyruvate, water dikinase: THIAE_02190.
  Acetate => Acetyl-CoA. ATP + Acetate + CoA <=> AMP + Diphosphate + Acetyl-CoA (R00235, EC 6.2.1.1). Catalysed by acetyl-CoA synthetase: THIAE_04550.
  D-Glucose 1-phosphate <=> alpha-D-Glucose 6-phosphate (R00959, EC 5.4.2.2). Catalysed by phosphoglucomutase: THIAE_00375; phosphomannomutase / phosphoglucomutase: THIAE_05945.

Compounds on the reference map, across all species
Pyruvate; Acetyl-CoA; D-Glucose; Acetate; Oxaloacetate; Thiamin diphosphate; Phosphoenolpyruvate; Acetaldehyde; D-Fructose 6-phosphate; D-Glucose 1-phosphate; Glycerone phosphate; D-Glyceraldehyde 3-phosphate; (S)-Lactate; 3-Phospho-D-glycerate; beta-D-Glucose; 3-Phospho-D-glyceroyl phosphate; alpha-D-Glucose; D-Fructose 1,6-bisphosphate; Ethanol; 2-Phospho-D-glycerate; alpha-D-Glucose 6-phosphate; 2,3-Bisphospho-D-glycerate; beta-D-Glucose 6-phosphate; Salicin; 2-(alpha-Hydroxyethyl)thiamine diphosphate; Arbutin; Arbutin 6-phosphate; Salicin 6-phosphate; Enzyme N6-(lipoyl)lysine; Enzyme N6-(dihydrolipoyl)lysine; [Dihydrolipoyllysine-residue acetyltransferase] S-acetyldihydrolipoyllysine

Name of this pathway: Glycolysis / Gluconeogenesis - Thiomicrospira aerophila
KEGG pathway tao00010
Class: Metabolism > Carbohydrate metabolism

Glycolysis is the process of converting glucose into pyruvate and generating small amounts of ATP (energy) and NADH (reducing power). It is a central pathway that produces important precursor metabolites: six-carbon compounds of glucose-6P and fructose-6P and three-carbon compounds of glycerone-P, glyceraldehyde-3P, glycerate-3P, phosphoenolpyruvate, and pyruvate. Acetyl-CoA, another important precursor metabolite, is produced by oxidative decarboxylation of pyruvate. When the enzyme genes of this pathway are examined in completely sequenced genomes, the reaction steps of three-carbon compounds from glycerone-P to pyruvate form a conserved core module, which is found in almost all organisms and which sometimes contains operon structures in bacterial genomes. Gluconeogenesis is a synthesis pathway of glucose from noncarbohydrate precursors. It is essentially a reversal of glycolysis with minor variations of alternative paths.

Modules complete in this genome
  Glycolysis, core module involving three-carbon compounds (M00002)
  Glycolysis (Embden-Meyerhof pathway), glucose => pyruvate (M00001)
  Pyruvate oxidation, pyruvate => acetyl-CoA (M00307)

Related pathways
  Citrate cycle (TCA cycle); Pentose phosphate pathway; Starch and sucrose metabolism; Pyruvate metabolism; Propanoate metabolism; Carbon fixation by Calvin cycle
